Organism: Vaccinium macrocarpon
Source: MapMan bin assignment (PLAZA 5.0)

Genes assigned to this bin (1):
- vmacro20152

MapMan bin: Protein modification > glycosylation > N-linked glycosylation > dolichol-phosphate-linked oligosaccharide precursor assembly > alpha-1,2 glucosyltransferase (ALG10)
Identifier: 18.1.1.4.11
Parent bin: Protein modification > glycosylation > N-linked glycosylation > dolichol-phosphate-linked oligosaccharide precursor assembly
